Organism: Saccharomyces cerevisiae S288C

Components:
YCR016W (Uncharacterized protein YCR016W, UniProt P25617)
GAR1 (H/ACA ribonucleoprotein complex subunit GAR1, UniProt P28007)
CBF5 (H/ACA ribonucleoprotein complex subunit CBF5, UniProt P33322)
YGR283C (Putative methyltransferase YGR283C, UniProt P53336)
RQC2 (Ribosome quality control complex subunit 2, UniProt Q12532)
HRP1 (Nuclear polyadenylated RNA-binding protein 4, UniProt Q99383)

Evidence: machine learning method evidence used in automatic assertion (ECO:0008004)

Complex: Predicted complex CBF5-GAR1-HRP1-RQC2 and others
Complex Portal accession: CPX-27541